Homomethionine biosynthesis in Spirodela polyrhiza

Organism: Spirodela polyrhiza. PlantSEED functional roles with their genes and reactions; genes were assigned by protein similarity to curated Arabidopsis enzymes.

2-oxo-5-methylthiopentanoate transaminase (EC 2.6.1.-)
  genes: Spipo3G0109300, Spipo9G0024600
  8-Methylthio-2-octanoic acid + Amino-Acids-20 <=> Tetrahomomethionine + 2-Oxo-carboxylates
  10-Methylthio-2-decanoic acid + Amino-Acids-20 <=> Hexahomomethionine + 2-Oxo-carboxylates
  2-Oxo-6-methylthiohexanoic acid + Amino-Acids-20 <=> Dihomomethionine + 2-Oxo-carboxylates
  9-Methylthio-2-nonanoic acid + Amino-Acids-20 <=> Pentahomomethionine + 2-Oxo-carboxylates
  2-Oxo-7-methylthioheptanoic acid + Amino-Acids-20 <=> Trihomomethionine + 2-Oxo-carboxylates
  2-Oxo-5-methylthiopentanoic acid + Amino-Acids-20 <=> Homomethionine + 2-Oxo-carboxylates

Class: Amino acids; Specialized metabolism

MetaCyc pathways covered: L-homomethionine biosynthesis; aliphatic glucosinolate biosynthesis, side chain elongation cycle